# Quorum sensing - Paenibacillus azoreducens
KEGG pathway pazr02024
Organism: Paenibacillus azoreducens (Prokaryotes > Bacteria > Bacilli > Paenibacillus)
Genes are placed on KEGG's reference pathway by orthology. The organism may not use every step.
Only part of this genome's gene assignments is listed here.
Class: Cellular Processes > Cellular community - prokaryotes

Quorum sensing (QS) is a regulatory system that allows bacteria to share information about cell density and adjust gene expression accordingly. All QS bacteria produce and release chemical signal molecules called autoinducers (AIs) that increase in concentration as a function of cell density. The most commonly studied AIs belong to one of the following three categories: acylated homoserine lactones, also referred to as AI-1, used by Gram-negative bacteria; peptide signals, used by Gram-positive bacteria; and AI-2, used by both Gram-negative and Gram-positive bacteria. QS can be divided into at least 4 steps: production of AIs by the bacterial cell; release of AIs, either actively or passively, into the surrounding environment; recognition of AIs by specific receptors; and leading to changes in gene regulation once they exceed a threshold concentration. The processes controlled by QS include virulence, competence, conjugation, antibiotic production, motility, sporulation, and biofilm formation.

Genes:
  secG (PAJ34TS1_63590): preprotein translocase subunit SecG [K03075]
  ftsY (PAJ34TS1_46040): fused signal recognition particle receptor [K03110]
  spo0A (PAJ34TS1_22890): two-component system, response regulator, stage 0 sporulation protein A [K07699]
